Organism: Methylomonas methanica MC09, genome GCF_000214665.1 (Gammaproteobacteria); 7 of 12 orthologous groups of one pathway present.

- ribA, GTP cyclohydrolase II (COG0807; EC 3.5.4.25): METME_RS03090 (WP_013817336.1, 370 aa), METME_RS22635 (WP_013821071.1, 202 aa)
  GTP + 4 H2O = 2,5-diamino-6-hydroxy-4-(5-phosphoribosylamino)-pyrimidine + formate + 2 phosphate + 3 H(+)
- RibD1, Diaminohydroxyphosphoribosylaminopyrimidine deaminase (COG0117; EC 3.5.4.26): METME_RS03080 (WP_013817334.1, 362 aa)
  2,5-diamino-6-hydroxy-4-(5-phosphoribosylamino)-pyrimidine + H2O + H(+) = 5-amino-6-(5-phospho-D-ribosylamino)uracil + NH4(+)
- RibD2, 5-amino-6-(5-phosphoribosylamino)uracil reductase (COG1985; EC 1.1.1.193): METME_RS03080 (WP_013817334.1, 362 aa)
  5-amino-6-(5-phospho-D-ribitylamino)uracil + NADP(+) = 5-amino-6-(5-phospho-D-ribosylamino)uracil + NADPH + H(+)
- RibB, 3,4-dihydroxy-2-butanone 4-phosphate synthase (COG0108; EC 4.1.99.12): METME_RS03090 (WP_013817336.1, 370 aa)
  D-ribulose 5-phosphate = (2S)-2-hydroxy-3-oxobutyl phosphate + formate + H(+)
- RibE, 6,7-dimethyl-8-ribityllumazine synthase (COG0054; EC 2.5.1.78): METME_RS03095 (WP_013817337.1, 158 aa)
  (2S)-2-hydroxy-3-oxobutyl phosphate + 5-amino-6-(D-ribitylamino)uracil = 6,7-dimethyl-8-(1-D-ribityl)lumazine + phosphate + 2 H2O + H(+)
- RibC, Riboflavin synthase (COG0307; EC 2.5.1.9): METME_RS03085 (WP_013817335.1, 218 aa)
  2 6,7-dimethyl-8-(1-D-ribityl)lumazine + H(+) = 5-amino-6-(D-ribitylamino)uracil + riboflavin
- RibF1, FAD synthase (COG0196; EC 2.7.7.2): METME_RS01930 (WP_013817105.1, 313 aa)
  FMN + ATP + H(+) = FAD + diphosphate
Not found in this genome: gch3 (COG2429), ArfB (COG1402), RibCA (COG1731), RifK (COG1339), RibL (COG0615)

Pathway or system: Riboflavin/FAD biosynthesis.
